Type III secretion system in Acaryochloris marina MBIC11017

Genome GCF_000018105.1 (Cyanobacteriota); 2 of 37 orthologous groups present.

- MltE, Lytic murein transglycosylase or regulatory protein (may contain LysM/invasin domain), includes type III secretion system proteins IagB/IpgF/YsaH (COG0741): AM1_RS18675 (WP_012164452.1, 722 aa)
- YopM, Type III secretion system effector YopM, contains leucine-rich repeats (COG4886): AM1_RS00265 (WP_012160764.1, 407 aa), AM1_RS00460 (WP_012160811.1, 930 aa), AM1_RS06185 (WP_083776701.1, 326 aa), AM1_RS08820 (WP_012162488.1, 842 aa), AM1_RS09120 (WP_049783715.1, 691 aa), AM1_RS15825 (WP_012163881.1, 627 aa)
Not found in this genome: FlgN (COG3418), LcrH (COG6021), LcrQ (COG6030), SctA (COG6009), SctB (COG6010), SctD (COG6011), SctE (COG5613), SctF (COG6012), SctG (COG3126), SctI (COG6013), SctJ (COG4669), SctK (COG6014), SctL (COG1317), SctN (COG1157), SctO (COG6015), SctP (COG6016), SctQ (COG1886), SctR (COG4790), SctS (COG4794), SctT (COG4791), SctU (COG4792), SctV (COG4789), SctW (COG6017), SycN (COG6023), TyeA (COG6024), YlqH (COG2257), YopE (COG6025), YopH (COG5599), YopP (COG6026), YopR (COG6028), YopT (COG6029), YscB (COG6020), YscE (COG6019), YscG (COG6018), YscX (COG6022)
